Exopolysaccharide biosynthesis - Mycolicibacterium vaccae
KEGG pathway mvq00543
Organism: Mycolicibacterium vaccae (Prokaryotes > Bacteria > Actinomycetota > Mycolicibacterium)
Projected from a reference pathway through KEGG orthologs, so not all of it need apply to this organism.
Class: Metabolism > Glycan biosynthesis and metabolism

Extracellular polysaccharides or exopolysaccharides (EPS) are diverse macromolecules synthesized by microorganisms and secreted into the surrounding environment. Major parts of biofilms for bacterial communities are formed by exopolysaccharides, such as colonic acid, alginate, Psl polysaccharide, poly-N-acetyl-glucosamine and vibrio polysaccharide. Other examples of EPSs include amylovoran and stewartan in plant-pathogenic bacteria, as well as industrially used xanthan.

Genes:
  MYVA_4153: UDP-phosphate alpha-N-acetylglucosaminyl 1-phosphate transferase [K02851; EC 2.7.8.33, 2.7.8.35]
  MYVA_0825: glycosyl transferase family 1 [K20999]
  MYVA_0832: glycosyl transferase family 1 [K20999]
